A KEGG organism pathway
Organism: Kosakonia radicincitans (Prokaryotes > Bacteria > Enterobacteria > Kosakonia)
Genes are placed on KEGG's reference pathway by orthology. The organism may not use every step.

[Genes]
* lacZ (A3780_04755): beta-D-galactosidase [K01190; EC 3.2.1.23]
* A3780_06545: beta-N-acetylhexosaminidase [K12373; EC 3.2.1.52]

This pathway is Other glycan degradation - Kosakonia radicincitans.
KEGG pathway krd00511
Class: Metabolism > Glycan biosynthesis and metabolism
